MapMan bin: Protein modification > phosphorylation > TKL protein kinase superfamily > protein kinase (LRR-III)
Species: Marchantia polymorpha
Database: MapMan bin assignment (PLAZA 5.0)
Identifier: 18.4.1.3
Parent bin: Protein modification > phosphorylation > TKL protein kinase superfamily

Genes assigned to this bin (8):
Mapoly0003s0259, Mapoly0106s0043, Mapoly0058s0008, Mapoly0001s0462, Mapoly0003s0013, Mapoly0057s0047, Mapoly0041s0082, Mapoly0115s0067
